ABC transporters - Proteus penneri
KEGG pathway ppee02010
Organism: Proteus penneri (Prokaryotes > Bacteria > Enterobacteria > Proteus)
Derived from the reference map by orthology, which does not show that the pathway is active here.
Only part of this genome's gene assignments is listed here.
Class: Environmental Information Processing > Membrane transport

## Interactions and regulation (reference wiring, genes placed by orthology)
  Sulfate/Thiosulfate is linked to the complex of cysA + cysW + cysT + cysP (relation type not given).
  Orthophosphate is linked to the complex of pstB + pstA + pstC + pstS (relation type not given).
  L-Arginine is linked to the complex of artP + artM + artJ (relation type not given).
  L-Glutamate/L-Aspartate is linked to the complex of I6G31_04555 [gltL] + I6G31_04545 [gltJ] + gltK + I6G31_04540 [gltI] (relation type not given).
  Spermidine/Putrescine is linked to the complex of potA + potB + potC + potD (relation type not given).
  Thiamine is linked to the complex of thiQ + thiP (relation type not given).
  Fe3+ is linked to fbpC/I6G31_09820 [afuC] (relation type not given).
  Molybdate is linked to the complex of modC/I6G31_17185 [modC] + I6G31_17180 [modB] + modA (relation type not given).
  Lipoprotein is linked to the complex of lolD + lolE/lolC (relation type not given).
  Lipopolysaccharide is linked to the complex of lptB + lptG + lptF (relation type not given).
  Betaine/Choline/L-Proline is linked to the complex of proV + proW + proX (relation type not given).
  D-Methionine is linked to the complex of metN + metI (relation type not given).
  Oligopeptide is linked to the complex of oppF + oppC + oppB + I6G31_01495 [oppA] (relation type not given).
  Dipeptide/Heme/5-Aminolevulinate is linked to the complex of dppD + dppC + dppB (relation type not given).
  Nickel(2+) is linked to the complex of I6G31_10500 [nikE] + I6G31_10495 [nikD] + I6G31_10485 [nikB] + nikA (relation type not given).
  Phospholipid is linked to the complex of mlaF + mlaE + mlaC + mlaD + mlaB (relation type not given).
  Vitamin B12 is linked to the complex of I6G31_01875 [btuD] + btuC + btuF (relation type not given).
  Zinc cation is linked to the complex of znuC + znuB + znuA (relation type not given).
  AI-2/D-Ribose/D-Xylose is linked to the complex of rbsA + rbsC + rbsB (relation type not given).
  Biotin is linked to I6G31_00100 [ecfA1] (relation type not given).
  sn-Glycerol 3-phosphate is linked to the complex of I6G31_07005 [ugpC] + ugpE + ugpA + ugpB (relation type not given).

## Genes
  proV (I6G31_04665): glycine betaine/L-proline ABC transporter ATP-binding protein ProV [K02000; EC 7.6.2.9]
  proW (I6G31_04670): glycine betaine/proline transport system permease protein [K02001]
  proX (I6G31_04675): glycine betaine/proline transport system substrate-binding protein [K02002]
  fbpC (I6G31_05580): ferric ABC transporter ATP-binding protein [K02010; EC 7.2.2.7]
  I6G31_09820: putative 2-aminoethylphosphonate ABC transporter ATP-binding protein [K02010; EC 7.2.2.7]
  modC (I6G31_04085): molybdenum ABC transporter ATP-binding protein ModC [K02017; EC 7.3.2.5]
  I6G31_17185: ATP-binding cassette domain-containing protein [K02017; EC 7.3.2.5]
  I6G31_17180: ABC transporter permease subunit [K02018]
  modA (I6G31_04095): molybdate transport system substrate-binding protein [K02020]
  modA (I6G31_17175): molybdate transport system substrate-binding protein [K02020]
  pstB (I6G31_10655): phosphate ABC transporter ATP-binding protein PstB [K02036; EC 7.3.2.1]
  pstC (I6G31_10665): phosphate transport system permease protein [K02037]
  pstA (I6G31_10660): phosphate transport system permease protein [K02038]
  pstS (I6G31_10670): phosphate ABC transporter substrate-binding protein PstS [K02040]
  cysA (I6G31_15270): sulfate/thiosulfate ABC transporter ATP-binding protein CysA [K02045; EC 7.3.2.3]
  cysT (I6G31_15260): sulfate/thiosulfate transport system permease protein [K02046]
  cysW (I6G31_15265): sulfate/thiosulfate transport system permease protein [K02047]
  cysP (I6G31_15255): sulfate/thiosulfate transport system substrate-binding protein [K02048]
  thiQ (I6G31_12720): thiamine ABC transporter ATP-binding protein ThiQ [K02062; EC 7.6.2.15]
  thiP (I6G31_12725): thiamine transport system permease protein [K02063]
  mlaF (I6G31_06785): phospholipid/cholesterol/gamma-HCH transport system ATP-binding protein [K02065]
  mlaE (I6G31_06780): phospholipid/cholesterol/gamma-HCH transport system permease protein [K02066]
  mlaD (I6G31_06775): phospholipid/cholesterol/gamma-HCH transport system substrate-binding protein [K02067]
  metN (I6G31_13050): D-methionine transport system ATP-binding protein [K02071]
  metI (I6G31_13045): D-methionine transport system permease protein [K02072]
  macB (I6G31_03605): macrolide transport system ATP-binding/permease protein [K05685; EC 7.6.2.-]
  ugpB (I6G31_06990): sn-glycerol 3-phosphate transport system substrate-binding protein [K05813]
  ugpA (I6G31_06995): sn-glycerol 3-phosphate transport system permease protein [K05814]
  ugpE (I6G31_07000): sn-glycerol 3-phosphate transport system permease protein [K05815]
  I6G31_07005: sn-glycerol-3-phosphate import ATP-binding protein UgpC [K05816; EC 7.6.2.10]
  btuC (I6G31_01880): vitamin B12 transport system permease protein [K06073]
  I6G31_01875: ATP-binding cassette domain-containing protein [K06074; EC 7.6.2.8]
  rbsD (I6G31_06060): D-ribose pyranase [K06726; EC 5.4.99.62]
  btuF (I6G31_05490): vitamin B12 transport system substrate-binding protein [K06858]
  lptB (I6G31_06815): LPS export ABC transporter ATP-binding protein [K06861; EC 7.5.2.5]
  lptF (I6G31_07675): lipopolysaccharide export system permease protein [K07091]
  mlaB (I6G31_06765): phospholipid transport system transporter-binding protein [K07122]
  mlaC (I6G31_06770): phospholipid transport system substrate-binding protein [K07323]
  lolE (I6G31_02770): lipoprotein-releasing system permease protein [K09808]
  lolC (I6G31_02780): lipoprotein-releasing system permease protein [K09808]
  lolD (I6G31_02775): lipoprotein-releasing system ATP-binding protein [K09810; EC 7.6.2.-]
  ftsX (I6G31_07040): cell division transport system permease protein [K09811]
  ftsE (I6G31_07045): cell division transport system ATP-binding protein [K09812]
  znuA (I6G31_00365): zinc transport system substrate-binding protein [K09815]
  znuB (I6G31_00355): zinc transport system permease protein [K09816]
  znuC (I6G31_00360): zinc ABC transporter ATP-binding protein ZnuC [K09817; EC 7.2.2.20]
  artJ (I6G31_03635): arginine transport system substrate-binding protein [K09997]
  artM (I6G31_03645): arginine transport system permease protein [K09998]
  artP (I6G31_03630): arginine ABC transporter ATP-binding protein ArtP [K10000; EC 7.4.2.1]
  I6G31_04540: amino acid ABC transporter substrate-binding protein [K10001]
  gltK (I6G31_04550): glutamate/aspartate ABC transporter permease GltK [K10002]
  I6G31_04545: amino acid ABC transporter permease [K10003]
  I6G31_04555: amino acid ABC transporter ATP-binding protein [K10004; EC 7.4.2.1]
  rbsB (I6G31_06075): ribose transport system substrate-binding protein [K10439]
  rbsC (I6G31_06070): ribose transport system permease protein [K10440]
  rbsA (I6G31_06065): ribose ABC transporter ATP-binding protein RbsA [K10441; EC 7.5.2.7]
  oppF (I6G31_17520): oligopeptide transport system ATP-binding protein [K10823]
  I6G31_10500: ABC transporter ATP-binding protein [K10824; EC 7.2.2.11]
  potD (I6G31_11460): spermidine/putrescine transport system substrate-binding protein [K11069]
  potC (I6G31_11455): spermidine/putrescine transport system permease protein [K11070]
  potB (I6G31_11450): spermidine/putrescine transport system permease protein [K11071]
  potA (I6G31_11445): spermidine/putrescine ABC transporter ATP-binding protein PotA [K11072; EC 7.6.2.11]
  msbA (I6G31_03450): lipid A ABC transporter ATP-binding protein/permease MsbA [K11085; EC 7.5.2.6]
  lptG (I6G31_07670): lipopolysaccharide export system permease protein [K11720]
  dppB (I6G31_10865): dipeptide transport system permease protein [K12369]
  dppC (I6G31_10870): dipeptide transport system permease protein [K12370]
  dppD (I6G31_10875): dipeptide transport system ATP-binding protein [K12371]
  I6G31_01495: peptide ABC transporter substrate-binding protein [K15580]
  oppB (I6G31_17505): oligopeptide transport system permease protein [K15581]
  oppC (I6G31_17510): oligopeptide transport system permease protein [K15582]
  nikA (I6G31_10480): nickel transport system substrate-binding protein [K15584]
  I6G31_10485: ABC transporter permease subunit [K15585]
  I6G31_10495: ABC transporter ATP-binding protein [K15587; EC 7.2.2.11]
  cydC (I6G31_03575): ATP-binding cassette, subfamily C, bacterial CydC [K16012]
  cydD (I6G31_03570): ATP-binding cassette, subfamily C, bacterial CydD [K16013]
  I6G31_00100: energy-coupling factor ABC transporter ATP-binding protein [K16786; EC 7.-.-.-]
  sapA (I6G31_01550): cationic peptide transport system substrate-binding protein [K19226]
  sapB (I6G31_01555): cationic peptide transport system permease protein [K19227]
  sapC (I6G31_01560): cationic peptide transport system permease protein [K19228]
  sapD (I6G31_01565): cationic peptide transport system ATP-binding protein [K19229]
  sapF (I6G31_01570): cationic peptide transport system ATP-binding protein [K19230]
